A KEGG organism pathway
Organism: Methanosarcina horonobensis (Prokaryotes > Archaea > Methanobacteriota > Methanosarcina)
Projected from a reference pathway through KEGG orthologs, so not all of it need apply to this organism.

Interactions and regulation (reference wiring, genes placed by orthology):
* Key: -> activation, -| inhibition, => induced expression, =| repressed expression, --- binding, -+- dissociation, ..> indirect effect, -/- lost interaction, ... state change.
* MSHOH_2970 [phoB1] => MSHOH_0335 [ALP]
* the complex of MSHOH_1151 [cheA]/MSHOH_4086 [cheA] + MSHOH_1145 [mcp] group (MSHOH_1145 [mcp], MSHOH_1146 [mcp], MSHOH_3730 [mcp], MSHOH_4081 [mcp]) + MSHOH_1147 [cheW]/MSHOH_4080 [cheW] -> MSHOH_1149 [cheY] group (MSHOH_1149 [cheY], MSHOH_1168 [cheY], MSHOH_1279 [cheY], MSHOH_1550 [cheY], MSHOH_4083 [cheY]); MSHOH_1150 [cheB] group (MSHOH_1150 [cheB], MSHOH_4085 [cheB], MSHOH_1035 [cheBR], MSHOH_1764 [cheBR]) (phosphorylation)
* MSHOH_1150 [cheB] group -| MSHOH_1145 [mcp] group (demethylation)
* MSHOH_1154 [cheR] group (MSHOH_1154 [cheR], MSHOH_4087 [cheR], MSHOH_1035 [cheBR], MSHOH_1764 [cheBR]) -> MSHOH_1145 [mcp] group (methylation)

Genes:
* MSHOH_2970: Phosphate regulon transcriptional regulatory protein PhoB (SphR) [K07658]
* MSHOH_0335: Alkaline phosphatase [K01077; EC 3.1.3.1]
* MSHOH_1536: Phosphate ABC transporter, periplasmic phosphate-binding protein PstS [K02040]
* MSHOH_3342: Phosphate ABC transporter, periplasmic phosphate-binding protein PstS [K02040]
* MSHOH_1749: hypothetical protein [K14205; EC 2.3.2.3]
* MSHOH_3529: Triphosphoribosyl-dephospho-CoA synthetase [K05966; EC 2.4.2.52]
* MSHOH_2675: NAD-dependent malic enzyme [K00027; EC 1.1.1.38]
* MSHOH_0444: Nitrogen regulatory protein P-II [K04751]
* MSHOH_0439: Glutamine synthetase type I [K01915; EC 6.3.1.2]
* MSHOH_1572: Glutamine synthetase type I [K01915; EC 6.3.1.2]
* MSHOH_0523: Beta-ketoacyl synthase/thiolase [K00626; EC 2.3.1.9]
* MSHOH_1154: Chemotaxis protein methyltransferase CheR [K00575; EC 2.1.1.80]
* MSHOH_4087: Chemotaxis protein methyltransferase CheR [K00575; EC 2.1.1.80]
* MSHOH_1035: Chemotaxis protein methyltransferase CheR [K13924; EC 2.1.1.80, 3.1.1.61]
* MSHOH_1764: Chemotaxis protein methyltransferase CheR [K13924; EC 2.1.1.80, 3.1.1.61]
* MSHOH_1145: Methyl-accepting chemotaxis protein [K03406]
* MSHOH_1146: Methyl-accepting chemotaxis protein [K03406]
* MSHOH_3730: Methyl-accepting chemotaxis protein [K03406]
* MSHOH_4081: Methyl-accepting chemotaxis protein [K03406]
* MSHOH_1147: Positive regulator of CheA protein activity (CheW) [K03408]
* MSHOH_4080: Positive regulator of CheA protein activity (CheW) [K03408]
* MSHOH_1151: Signal transduction histidine kinase CheA [K03407; EC 2.7.13.3]
* MSHOH_4086: Signal transduction histidine kinase CheA [K03407; EC 2.7.13.3]
* MSHOH_1149: Chemotaxis regulator - transmits chemoreceptor signals to flagelllar motor components CheY [K03413]
* MSHOH_1168: Chemotaxis regulator - transmits chemoreceptor signals to flagelllar motor components CheY [K03413]
* MSHOH_1279: two-component response regulator [K03413]
* MSHOH_1550: Response regulator receiver [K03413]
* MSHOH_4083: Chemotaxis regulator - transmits chemoreceptor signals to flagelllar motor components CheY [K03413]
* MSHOH_1150: Chemotaxis response regulator protein-glutamate methylesterase CheB [K03412; EC 3.1.1.61, 3.5.1.44]
* MSHOH_4085: Chemotaxis response regulator protein-glutamate methylesterase CheB [K03412; EC 3.1.1.61, 3.5.1.44]
* MSHOH_1757: response regulator receiver [K11443]
* MSHOH_2341: response regulator receiver [K11443]
* MSHOH_4082: Two-component response regulator [K11443]
* MSHOH_2460: Cytochrome d ubiquinol oxidase subunit I [K00425; EC 7.1.1.7]
* MSHOH_2461: Cytochrome d ubiquinol oxidase subunit II [K00426; EC 7.1.1.7]
* MSHOH_0199: UDP-N-acetylglucosamine 2-epimerase [K01791; EC 5.1.3.14]
* MSHOH_0195: UDP-glucose dehydrogenase [K02472; EC 1.1.1.336]
* MSHOH_0207: UDP-glucose dehydrogenase [K02472; EC 1.1.1.336]

Name of this pathway: Two-component system - Methanosarcina horonobensis
KEGG pathway mhor02020
Class: Environmental Information Processing > Signal transduction

Two-component signal transduction systems enable bacteria to sense, respond, and adapt to changes in their environment or in their intracellular state. Each two-component system consists of a sensor protein-histidine kinase (HK) and a response regulator (RR). In the prototypical two-component pathway, the sensor HK phosphorylates its own conserved His residue in response to a signal(s) in the environment. Subsequently, the phosphoryl group of HK is transferred onto a specific Asp residue on the RR. The activated RR can then effect changes in cellular physiology, often by regulating gene expression. Two-component pathways thus often enable cells to sense and respond to stimuli by inducing changes in transcription.
